# Phytohormone action > signalling peptides > CRP (cysteine-rich-peptide) category > EPF/EPFL-peptide activity > EPF/EPFL-precursor polypeptide

Organism: Trochodendron aralioides
Source: MapMan bin assignment (PLAZA 5.0)

Genes assigned to this bin (14):
TAR362G0192, TAR365G0827, TAR369G0627, TAR383G0091, TAR383G0668, TAR624G1449, TAR625G1361, TAR627G0233, TAR628G1408, TAR633G1325, TAR636G0135, TAR636G0441, TAR636G2663, TAR636G3444

Identifier: 11.10.2.3.1
Parent bin: Phytohormone action > signalling peptides > CRP (cysteine-rich-peptide) category > EPF/EPFL-peptide activity
